Organism: Thermoflavimicrobium daqui. Proteins placed by automatic annotation (unreviewed entries).

Sub-pathway: L-kynurenine from L-tryptophan
Step 1 of 2: tryptophan 2,3-dioxygenase (EC 1.13.11.11). Genes: kynA (DL897_02115, A0A364K9Y5)
  L-tryptophan + O2 = N-formyl-L-kynurenine [RHEA:24536]
Step 2 of 2: arylformamidase (EC 3.5.1.9). Genes: kynB (DL897_02105, A0A364K999)
  N-formyl-L-kynurenine + H2O = L-kynurenine + formate + H(+) [RHEA:13009]

Pathway: L-tryptophan degradation via kynurenine pathway (amino-acid degradation) in Thermoflavimicrobium daqui.
